Pathway: Valine, leucine and isoleucine biosynthesis - Campylobacter blaseri
KEGG pathway cbla00290
Organism: Campylobacter blaseri (Prokaryotes > Bacteria > Campylobacterota > Campylobacter)
Projected from a reference pathway through KEGG orthologs, so not all of it need apply to this organism.
Class: Metabolism > Amino acid metabolism

Valine/isoleucine biosynthesis, pyruvate => valine / 2-oxobutanoate => isoleucine (module M00019, complete in this genome):
(1) Pyruvate => (S)-2-Acetolactate. (S)-2-Acetolactate + CO2 <=> 2 Pyruvate (R00226, EC 2.2.1.6). Catalysed by acetolactate synthase I/II/III large subunit: ilvB (CBLAS_0543), ilvI (CBLAS_0883); acetolactate synthase I/III small subunit: ilvH (CBLAS_0884).
(2) (S)-2-Acetolactate <=> 3-Hydroxy-3-methyl-2-oxobutanoic acid (R05071, EC 1.1.1.86). Catalysed by ketol-acid reductoisomerase: ilvC (CBLAS_0641).
(3) 3-Hydroxy-3-methyl-2-oxobutanoic acid <=> (R)-2,3-Dihydroxy-3-methylbutanoate. (R)-2,3-Dihydroxy-3-methylbutanoate + NADP+ <=> 3-Hydroxy-3-methyl-2-oxobutanoic acid + NADPH + H+ (R04440, EC 1.1.1.86). Catalysed by ketol-acid reductoisomerase: ilvC.
  Alternative to steps 2-3: (S)-2-Acetolactate => (R)-2,3-Dihydroxy-3-methylbutanoate. (R)-2,3-Dihydroxy-3-methylbutanoate + NADP+ <=> (S)-2-Acetolactate + NADPH + H+ (R04439, EC 1.1.1.86). Catalysed by ketol-acid reductoisomerase: ilvC.
(4) (R)-2,3-Dihydroxy-3-methylbutanoate => 3-Methyl-2-oxobutanoic acid. (R)-2,3-Dihydroxy-3-methylbutanoate <=> 3-Methyl-2-oxobutanoic acid + H2O (R04441, EC 4.2.1.9). Catalysed by dihydroxy-acid dehydratase: ilvD (CBLAS_1852).
(5) 3-Methyl-2-oxobutanoic acid => L-Valine. L-Valine + 2-Oxoglutarate <=> 3-Methyl-2-oxobutanoic acid + L-Glutamate (R01214, EC 2.6.1.42). Catalysed by branched-chain amino acid aminotransferase: ilvE (CBLAS_0192).
(6) New starting compound: 2-Oxobutanoate => (S)-2-Aceto-2-hydroxybutanoate. Pyruvate + 2-Oxobutanoate <=> (S)-2-Aceto-2-hydroxybutanoate + CO2 (R08648, EC 2.2.1.6). Catalysed by acetolactate synthase I/II/III large subunit: ilvB, ilvI; acetolactate synthase I/III small subunit: ilvH.
(7) (S)-2-Aceto-2-hydroxybutanoate <=> (R)-3-Hydroxy-3-methyl-2-oxopentanoate (R05069, EC 1.1.1.86). Catalysed by ketol-acid reductoisomerase: ilvC.
(8) (R)-3-Hydroxy-3-methyl-2-oxopentanoate <=> (R)-2,3-Dihydroxy-3-methylpentanoate. (R)-2,3-Dihydroxy-3-methylpentanoate + NADP+ <=> (R)-3-Hydroxy-3-methyl-2-oxopentanoate + NADPH + H+ (R05068, EC 1.1.1.86). Catalysed by ketol-acid reductoisomerase: ilvC.
(9) (R)-2,3-Dihydroxy-3-methylpentanoate => (S)-3-Methyl-2-oxopentanoic acid. (R)-2,3-Dihydroxy-3-methylpentanoate <=> (S)-3-Methyl-2-oxopentanoic acid + H2O (R05070, EC 4.2.1.9). Catalysed by dihydroxy-acid dehydratase: ilvD.
(10) (S)-3-Methyl-2-oxopentanoic acid => L-Isoleucine. L-Isoleucine + 2-Oxoglutarate <=> (S)-3-Methyl-2-oxopentanoic acid + L-Glutamate (R02199, EC 2.6.1.42). Catalysed by branched-chain amino acid aminotransferase: ilvE.

Leucine biosynthesis, 2-oxoisovalerate => 2-oxoisocaproate (module M00432, complete in this genome):
(1) 3-Methyl-2-oxobutanoic acid + Acetyl-CoA => alpha-Isopropylmalate. alpha-Isopropylmalate + CoA <=> Acetyl-CoA + 3-Methyl-2-oxobutanoic acid + H2O (R01213, EC 2.3.3.13). Catalysed by 2-isopropylmalate synthase: leuA (CBLAS_0337).
(2) alpha-Isopropylmalate <=> (2R,3S)-3-Isopropylmalate. alpha-Isopropylmalate <=> 2-Isopropylmaleate + H2O (R03968, EC 4.2.1.33). Catalysed by 3-isopropylmalate/(R)-2-methylmalate dehydratase large subunit: leuC (CBLAS_1705); 3-isopropylmalate/(R)-2-methylmalate dehydratase small subunit: leuD (CBLAS_0697). Then: (2R,3S)-3-Isopropylmalate <=> 2-Isopropylmaleate + H2O (R04001, EC 4.2.1.33). Catalysed by 3-isopropylmalate/(R)-2-methylmalate dehydratase large subunit: leuC; 3-isopropylmalate/(R)-2-methylmalate dehydratase small subunit: leuD.
(3) (2R,3S)-3-Isopropylmalate => 4-Methyl-2-oxopentanoate. (2R,3S)-3-Isopropylmalate + NAD+ <=> (2S)-2-Isopropyl-3-oxosuccinate + NADH + H+ (R04426, EC 1.1.1.85). Catalysed by 3-isopropylmalate dehydrogenase: leuB (CBLAS_0698). Then: 4-Methyl-2-oxopentanoate + CO2 <=> (2S)-2-Isopropyl-3-oxosuccinate (R01652). Non-enzymatic.

Isoleucine biosynthesis, pyruvate => 2-oxobutanoate (module M00535, partly present):
(1) Pyruvate => (R)-2-Methylmalate. Reaction R07399. No gene is listed for this step.
(2) (R)-2-Methylmalate => 2-Methylmaleate. (R)-2-Methylmalate <=> 2-Methylmaleate + H2O (R03896, EC 4.2.1.35). Catalysed by 3-isopropylmalate/(R)-2-methylmalate dehydratase large subunit: leuC; 3-isopropylmalate/(R)-2-methylmalate dehydratase small subunit: leuD.
(3) 2-Methylmaleate => D-erythro-3-Methylmalate. 2-Methylmaleate + H2O <=> D-erythro-3-Methylmalate (R03898, EC 4.2.1.35). Catalysed by 3-isopropylmalate/(R)-2-methylmalate dehydratase large subunit: leuC; 3-isopropylmalate/(R)-2-methylmalate dehydratase small subunit: leuD.
(4) D-erythro-3-Methylmalate => 2-Oxobutanoate. 2-Oxobutanoate + CO2 + NADH + H+ <=> D-erythro-3-Methylmalate + NAD+ (R00994, EC 1.1.1.85). Catalysed by 3-isopropylmalate dehydrogenase: leuB.

Further reactions:
  L-Threonine => 2-Oxobutanoate. L-Threonine <=> 2-Oxobutanoate + Ammonia (R00996, EC 4.3.1.19). Catalysed by threonine dehydratase: ilvA (CBLAS_0751).
  L-Leucine <=> 4-Methyl-2-oxopentanoate. L-Leucine + 2-Oxoglutarate <=> 4-Methyl-2-oxopentanoate + L-Glutamate (R01090, EC 2.6.1.42). Catalysed by branched-chain amino acid aminotransferase: ilvE.

Modules complete in this genome:
  Valine/isoleucine biosynthesis, pyruvate => valine / 2-oxobutanoate => isoleucine (M00019)
  Isoleucine biosynthesis, threonine => 2-oxobutanoate => isoleucine (M00570)
  Leucine biosynthesis, 2-oxoisovalerate => 2-oxoisocaproate (M00432)
